Organism: Gluconacetobacter johannae. Proteins placed by automatic annotation (unreviewed entries).

Sub-pathway: glutathione from L-cysteine and L-glutamate
Step 2 of 2: glutathione synthase (EC 6.3.2.3). Genes: gshB (HLH21_01070, A0A7W4J4W4)
  gamma-L-glutamyl-L-cysteine + glycine + ATP = glutathione + ADP + phosphate + H(+) [RHEA:13557]

Pathway: glutathione biosynthesis (sulfur metabolism) in Gluconacetobacter johannae.
